Molybdopterin biosynthesis in Candidatus Koribacter versatilis Ellin345

Genome GCF_000014005.1 (Acidobacteriota); 11 of 12 orthologous groups present.

- ModA, ABC-type molybdate transport system, periplasmic component (COG0725): ACID345_RS08590 (WP_011522477.1, 249 aa)
- ModB, ABC-type molybdate transport system, permease component (COG4149): ACID345_RS09615 (WP_011522680.1, 224 aa)
- ModC, ABC-type molybdate transport system, ATPase component (COG4148): ACID345_RS09620 (WP_011522681.1, 357 aa)
- MoaA, GTP 3',8-cyclase MoaA (COG2896; EC 4.1.99.22): ACID345_RS22435 (WP_011525113.1, 338 aa)
- MoaC, Molybdenum cofactor biosynthesis enzyme MoaC (COG0315; EC 4.6.1.17): ACID345_RS24160 (WP_011525444.1, 162 aa)
- MoaE, Molybdopterin synthase catalytic subunit MoaE (COG0314; EC 2.8.1.12): ACID345_RS10570 (WP_228370762.1, 226 aa)
- MoaD, Molybdopterin synthase sulfur carrier subunit MoaD (COG1977; EC 2.8.1.12): ACID345_RS10570 (WP_228370762.1, 226 aa)
- MobA, Molybdopterin-guanine dinucleotide biosynthesis protein A (COG0746; EC 2.7.7.77): ACID345_RS14880 (WP_011523689.1, 215 aa)
- ThiF, Molybdopterin biosynthesis adenylyltransferase (COG0476; EC 2.7.7.80): ACID345_RS01035 (WP_011521010.1, 375 aa), ACID345_RS12770 (WP_011523279.1, 338 aa)
- MoeA, Molybdopterin Mo-transferase (COG0303; EC 2.10.1.1): ACID345_RS24155 (WP_011525443.1, 408 aa)
- MoaB, Molybdopterin adenylyltransferase MoaB/MogA (COG0521; EC 2.7.7.75): ACID345_RS24170 (WP_011525446.1, 160 aa)
Not found in this genome: MobB (COG1763)
